Glycerophospholipid metabolism in Pseudochryseolinea flava

Class: Membrane lipid metabolism. Proteins placed by automatic annotation (unreviewed entries).

Member: glycerol-3-phosphate dehydrogenase [NAD(P)(+)] (EC 1.1.1.94); glycerol-3-phosphate dehydrogenase (NAD(+)) (EC 1.1.1.8). Genes: gpsA (DQQ10_08450, A0A364Y764)
  sn-glycerol 3-phosphate + NAD(+) = dihydroxyacetone phosphate + NADH + H(+) [RHEA:11092]
  sn-glycerol 3-phosphate + NADP(+) = dihydroxyacetone phosphate + NADPH + H(+) [RHEA:11096]
